Pathway: Valine, leucine and isoleucine biosynthesis - Thermophilibacter immobilis
KEGG pathway tio00290
Organism: Thermophilibacter immobilis (Prokaryotes > Bacteria > Actinomycetota > Thermophilibacter)
Derived from the reference map by orthology, which does not show that the pathway is active here.
Only part of this genome's gene assignments is listed here.
Class: Metabolism > Amino acid metabolism

Valine/isoleucine biosynthesis, pyruvate => valine / 2-oxobutanoate => isoleucine (module M00019, complete in this genome):
Step 1: Pyruvate => (S)-2-Acetolactate. (S)-2-Acetolactate + CO2 <=> 2 Pyruvate (R00226, EC 2.2.1.6). Catalysed by acetolactate synthase I/II/III large subunit: ilvB (INP52_06100); acetolactate synthase I/III small subunit: ilvN (INP52_06105).
Step 2: (S)-2-Acetolactate <=> 3-Hydroxy-3-methyl-2-oxobutanoic acid (R05071, EC 1.1.1.86). Catalysed by ketol-acid reductoisomerase: ilvC (INP52_06110).
Step 3: 3-Hydroxy-3-methyl-2-oxobutanoic acid <=> (R)-2,3-Dihydroxy-3-methylbutanoate. (R)-2,3-Dihydroxy-3-methylbutanoate + NADP+ <=> 3-Hydroxy-3-methyl-2-oxobutanoic acid + NADPH + H+ (R04440, EC 1.1.1.86). Catalysed by ketol-acid reductoisomerase: ilvC.
* Alternative to steps 2-3: (S)-2-Acetolactate => (R)-2,3-Dihydroxy-3-methylbutanoate. (R)-2,3-Dihydroxy-3-methylbutanoate + NADP+ <=> (S)-2-Acetolactate + NADPH + H+ (R04439, EC 1.1.1.86). Catalysed by ketol-acid reductoisomerase: ilvC.
Step 4: (R)-2,3-Dihydroxy-3-methylbutanoate => 3-Methyl-2-oxobutanoic acid. (R)-2,3-Dihydroxy-3-methylbutanoate <=> 3-Methyl-2-oxobutanoic acid + H2O (R04441, EC 4.2.1.9). Catalysed by dihydroxy-acid dehydratase: ilvD (INP52_06095).
Step 5: 3-Methyl-2-oxobutanoic acid => L-Valine. L-Valine + 2-Oxoglutarate <=> 3-Methyl-2-oxobutanoic acid + L-Glutamate (R01214, EC 2.6.1.42). Catalysed by branched-chain amino acid aminotransferase: INP52_02540.
Step 6: New starting compound: 2-Oxobutanoate => (S)-2-Aceto-2-hydroxybutanoate. Pyruvate + 2-Oxobutanoate <=> (S)-2-Aceto-2-hydroxybutanoate + CO2 (R08648, EC 2.2.1.6). Catalysed by acetolactate synthase I/II/III large subunit: ilvB; acetolactate synthase I/III small subunit: ilvN.
Step 7: (S)-2-Aceto-2-hydroxybutanoate <=> (R)-3-Hydroxy-3-methyl-2-oxopentanoate (R05069, EC 1.1.1.86). Catalysed by ketol-acid reductoisomerase: ilvC.
Step 8: (R)-3-Hydroxy-3-methyl-2-oxopentanoate <=> (R)-2,3-Dihydroxy-3-methylpentanoate. (R)-2,3-Dihydroxy-3-methylpentanoate + NADP+ <=> (R)-3-Hydroxy-3-methyl-2-oxopentanoate + NADPH + H+ (R05068, EC 1.1.1.86). Catalysed by ketol-acid reductoisomerase: ilvC.
Step 9: (R)-2,3-Dihydroxy-3-methylpentanoate => (S)-3-Methyl-2-oxopentanoic acid. (R)-2,3-Dihydroxy-3-methylpentanoate <=> (S)-3-Methyl-2-oxopentanoic acid + H2O (R05070, EC 4.2.1.9). Catalysed by dihydroxy-acid dehydratase: ilvD.
Step 10: (S)-3-Methyl-2-oxopentanoic acid => L-Isoleucine. L-Isoleucine + 2-Oxoglutarate <=> (S)-3-Methyl-2-oxopentanoic acid + L-Glutamate (R02199, EC 2.6.1.42). Catalysed by branched-chain amino acid aminotransferase: INP52_02540.

Leucine biosynthesis, 2-oxoisovalerate => 2-oxoisocaproate (module M00432, complete in this genome):
Step 1: 3-Methyl-2-oxobutanoic acid + Acetyl-CoA => alpha-Isopropylmalate. alpha-Isopropylmalate + CoA <=> Acetyl-CoA + 3-Methyl-2-oxobutanoic acid + H2O (R01213, EC 2.3.3.13). Catalysed by 2-isopropylmalate synthase: INP52_07895.
Step 2: alpha-Isopropylmalate <=> (2R,3S)-3-Isopropylmalate. alpha-Isopropylmalate <=> 2-Isopropylmaleate + H2O (R03968, EC 4.2.1.33). Catalysed by 3-isopropylmalate/(R)-2-methylmalate dehydratase large subunit: leuC (INP52_07890); 3-isopropylmalate/(R)-2-methylmalate dehydratase small subunit: INP52_07885. Then: (2R,3S)-3-Isopropylmalate <=> 2-Isopropylmaleate + H2O (R04001, EC 4.2.1.33). Catalysed by 3-isopropylmalate/(R)-2-methylmalate dehydratase large subunit: leuC; 3-isopropylmalate/(R)-2-methylmalate dehydratase small subunit: INP52_07885.
Step 3: (2R,3S)-3-Isopropylmalate => 4-Methyl-2-oxopentanoate. (2R,3S)-3-Isopropylmalate + NAD+ <=> (2S)-2-Isopropyl-3-oxosuccinate + NADH + H+ (R04426, EC 1.1.1.85). Catalysed by 3-isopropylmalate dehydrogenase: leuB (INP52_07880). Then: 4-Methyl-2-oxopentanoate + CO2 <=> (2S)-2-Isopropyl-3-oxosuccinate (R01652). Non-enzymatic.

Isoleucine biosynthesis, pyruvate => 2-oxobutanoate (module M00535, partly present):
Step 1: Pyruvate => (R)-2-Methylmalate. Reaction R07399.
Step 2: (R)-2-Methylmalate => 2-Methylmaleate. (R)-2-Methylmalate <=> 2-Methylmaleate + H2O (R03896, EC 4.2.1.35). Catalysed by 3-isopropylmalate/(R)-2-methylmalate dehydratase large subunit: leuC; 3-isopropylmalate/(R)-2-methylmalate dehydratase small subunit: INP52_07885.
Step 3: 2-Methylmaleate => D-erythro-3-Methylmalate. 2-Methylmaleate + H2O <=> D-erythro-3-Methylmalate (R03898, EC 4.2.1.35). Catalysed by 3-isopropylmalate/(R)-2-methylmalate dehydratase large subunit: leuC; 3-isopropylmalate/(R)-2-methylmalate dehydratase small subunit: INP52_07885.
Step 4: D-erythro-3-Methylmalate => 2-Oxobutanoate. 2-Oxobutanoate + CO2 + NADH + H+ <=> D-erythro-3-Methylmalate + NAD+ (R00994, EC 1.1.1.85). Catalysed by 3-isopropylmalate dehydrogenase: leuB.

Further reactions:
* L-Threonine => 2-Oxobutanoate. L-Threonine <=> 2-Oxobutanoate + Ammonia (R00996, EC 4.3.1.19). Catalysed by threonine dehydratase: INP52_06090.
* 3-Methyl-2-oxobutanoic acid <=> L-Valine. L-Valine + Pyruvate <=> 3-Methyl-2-oxobutanoic acid + L-Alanine (R01215, EC 2.6.1.66). Catalysed by alanine-synthesizing transaminase: INP52_00935.
* L-Leucine <=> 4-Methyl-2-oxopentanoate. L-Leucine + 2-Oxoglutarate <=> 4-Methyl-2-oxopentanoate + L-Glutamate (R01090, EC 2.6.1.42). Catalysed by branched-chain amino acid aminotransferase: INP52_02540.

Modules complete in this genome:
* Valine/isoleucine biosynthesis, pyruvate => valine / 2-oxobutanoate => isoleucine (M00019)
* Isoleucine biosynthesis, threonine => 2-oxobutanoate => isoleucine (M00570)
* Leucine biosynthesis, 2-oxoisovalerate => 2-oxoisocaproate (M00432)
